L-arginine biosynthesis in Pseudoblastomonas halimionae

Class: Amino-acid biosynthesis. Proteins placed by automatic annotation (unreviewed entries).

Sub-pathway: N(2)-acetyl-L-ornithine from L-glutamate
Step 1 of 4: amino-acid N-acetyltransferase (EC 2.3.1.1); glutamate N-acetyltransferase (EC 2.3.1.35). Genes: argJ (GRI68_04080, A0A6I4U324)
  L-glutamate + acetyl-CoA = N-acetyl-L-glutamate + CoA + H(+) [RHEA:24292]
  N(2)-acetyl-L-ornithine + L-glutamate = N-acetyl-L-glutamate + L-ornithine [RHEA:15349]
Step 2 of 4: acetylglutamate kinase (EC 2.7.2.8). Genes: argB (GRI68_13040, A0A6I4UA07)
  N-acetyl-L-glutamate + ATP = N-acetyl-L-glutamyl 5-phosphate + ADP [RHEA:14629]
Step 4 of 4: acetylornithine transaminase (EC 2.6.1.11). Genes: argD (GRI68_12535, A0A6I4U5K5)
  N(2)-acetyl-L-ornithine + 2-oxoglutarate = N-acetyl-L-glutamate 5-semialdehyde + L-glutamate [RHEA:18049]

Sub-pathway: carbamoyl phosphate from bicarbonate
Step 1 of 1: carbamoyl-phosphate synthase (glutamine-hydrolyzing) (EC 6.3.5.5). Genes: carA (GRI68_03650, A0A6I4TZJ2)
  hydrogencarbonate + L-glutamine + 2 ATP + H2O = carbamoyl phosphate + L-glutamate + 2 ADP + phosphate + 2 H(+) [RHEA:18633]
  L-glutamine + H2O = L-glutamate + NH4(+) [RHEA:15889]
Step 1 of 1: carbamoyl-phosphate synthase (glutamine-hydrolyzing) (EC 6.3.5.5); carbamoyl-phosphate synthase (ammonia) (EC 6.3.4.16). Genes: carB (GRI68_03660, A0A6I4U4B6)
  hydrogencarbonate + L-glutamine + 2 ATP + H2O = carbamoyl phosphate + L-glutamate + 2 ADP + phosphate + 2 H(+) [RHEA:18633]
  hydrogencarbonate + NH4(+) + 2 ATP = carbamoyl phosphate + 2 ADP + phosphate + 2 H(+) [RHEA:18029]

Sub-pathway: L-arginine from L-ornithine and carbamoyl phosphate
Step 2 of 3: argininosuccinate synthase (EC 6.3.4.5). Genes: argG (GRI68_06480, A0A6I4U5V1)
  L-citrulline + L-aspartate + ATP = 2-(N(omega)-L-arginino)succinate + AMP + diphosphate + H(+) [RHEA:10932]
Step 3 of 3: argininosuccinate lyase (EC 4.3.2.1). Genes: argH (GRI68_00675, A0A6I4U0E3)
  2-(N(omega)-L-arginino)succinate = fumarate + L-arginine [RHEA:24020]
